Pathway: Biotin metabolism - Paroceanicella profunda
KEGG pathway ppru00780
Organism: Paroceanicella profunda (Prokaryotes > Bacteria > Alphaproteobacteria > Paroceanicella)
Derived from the reference map by orthology, which does not show that the pathway is active here.
Class: Metabolism > Metabolism of cofactors and vitamins

[Pimeloyl-ACP biosynthesis, BioC-BioH pathway, malonyl-ACP => pimeloyl-ACP (module M00572, partly present)]
1) Malonyl-[acyl-carrier protein] => Malonyl-[acp] methyl ester. Reaction R09543. No gene is listed for this step.
2) Malonyl-[acp] methyl ester => 3-Ketoglutaryl-[acp] methyl ester. Malonyl-[acp] methyl ester + Malonyl-[acyl-carrier protein] <=> 3-Ketoglutaryl-[acp] methyl ester + CO2 + Acyl-carrier protein (R10115, EC 2.3.1.179, 2.3.1.41). Catalysed by 3-oxoacyl-[acyl-carrier-protein] synthase I: fabB (FDP22_07260); 3-oxoacyl-[acyl-carrier-protein] synthase II: fabF (FDP22_15635).
3) 3-Ketoglutaryl-[acp] methyl ester => 3-Hydroxyglutaryl-[acp] methyl ester. 3-Ketoglutaryl-[acp] methyl ester + NADPH + H+ <=> 3-Hydroxyglutaryl-[acp] methyl ester + NADP+ (R10116, EC 1.1.1.100). Catalysed by 3-oxoacyl-[acyl-carrier protein] reductase: FDP22_04790, FDP22_05835, FDP22_14395, fabG (FDP22_15645), FDP22_15955, FDP22_16390, FDP22_16455, FDP22_16720, FDP22_16740, FDP22_18385, FDP22_18420, FDP22_19815, FDP22_20965.
4) 3-Hydroxyglutaryl-[acp] methyl ester => Enoylglutaryl-[acp] methyl ester. 3-Hydroxyglutaryl-[acp] methyl ester <=> Enoylglutaryl-[acp] methyl ester + H2O (R10117, EC 4.2.1.59). Catalysed by 3-hydroxyacyl-[acyl-carrier-protein] dehydratase: fabZ (FDP22_13690).
5) Enoylglutaryl-[acp] methyl ester => Glutaryl-[acp] methyl ester. Enoylglutaryl-[acp] methyl ester + NADPH + H+ <=> Glutaryl-[acp] methyl ester + NADP+ (R10118, EC 1.3.1.10). Catalysed by enoyl-[acyl-carrier protein] reductase I: FDP22_07255, fabI (FDP22_17435), fabI (FDP22_20365).
6) Glutaryl-[acp] methyl ester => 3-Ketopimeloyl-[acp] methyl ester. Glutaryl-[acp] methyl ester + Malonyl-[acyl-carrier protein] <=> 3-Ketopimeloyl-[acp] methyl ester + CO2 + Acyl-carrier protein (R10119, EC 2.3.1.179, 2.3.1.41). Catalysed by 3-oxoacyl-[acyl-carrier-protein] synthase I: fabB; 3-oxoacyl-[acyl-carrier-protein] synthase II: fabF.
7) 3-Ketopimeloyl-[acp] methyl ester => 3-Hydroxypimeloyl-[acp] methyl ester. 3-Ketopimeloyl-[acp] methyl ester + NADPH + H+ <=> 3-Hydroxypimeloyl-[acp] methyl ester + NADP+ (R10120, EC 1.1.1.100). Catalysed by 3-oxoacyl-[acyl-carrier protein] reductase: FDP22_04790, FDP22_05835, FDP22_14395, fabG, FDP22_15955, FDP22_16390, FDP22_16455, FDP22_16720, FDP22_16740, FDP22_18385, FDP22_18420, FDP22_19815, FDP22_20965.
8) 3-Hydroxypimeloyl-[acp] methyl ester => Enoylpimeloyl-[acp] methyl ester. 3-Hydroxypimeloyl-[acp] methyl ester <=> Enoylpimeloyl-[acp] methyl ester + H2O (R10121, EC 4.2.1.59). Catalysed by 3-hydroxyacyl-[acyl-carrier-protein] dehydratase: fabZ.
9) Enoylpimeloyl-[acp] methyl ester => Pimeloyl-[acyl-carrier protein] methyl ester. Enoylpimeloyl-[acp] methyl ester + NADPH + H+ <=> Pimeloyl-[acyl-carrier protein] methyl ester + NADP+ (R10122, EC 1.3.1.10). Catalysed by enoyl-[acyl-carrier protein] reductase I: FDP22_07255, fabI.
10) Pimeloyl-[acyl-carrier protein] methyl ester => Pimeloyl-[acyl-carrier protein]. Reaction R09725. No gene is listed for this step.

[Further reactions]
- Biotin => Biotinyl-5'-AMP. ATP + Biotin <=> Diphosphate + Biotinyl-5'-AMP (R01074, EC 6.3.4.15). Catalysed by BirA family transcriptional regulator, biotin operon repressor / biotin---[acetyl-CoA-carboxylase] ligase: FDP22_15075.
- Biotinyl-5'-AMP => Holo-[carboxylase]. Biotinyl-5'-AMP + Apo-[carboxylase] <=> AMP + Holo-[carboxylase] (R05145, EC 6.3.4.15). Catalysed by BirA family transcriptional regulator, biotin operon repressor / biotin---[acetyl-CoA-carboxylase] ligase: FDP22_15075.
- Biotin sulfoxide => Biotin. Biotin sulfoxide + NADPH + H+ <=> Biotin + NADP+ + H2O (R10127, EC 1.-.-.-). Catalysed by biotin/methionine sulfoxide reductase: FDP22_11500.
